Photosynthesis > calvin cycle > phosphoglycerate kinase
Chenopodium quinoa, MapMan bin assignment (MapMan store resource 546)

Identifier: 1.2.2
Parent bin: Photosynthesis > calvin cycle

Genes assigned to this bin (1):
- aur62039178-ra
